A KEGG organism pathway
Organism: Pelotomaculum thermopropionicum (Prokaryotes > Bacteria > Clostridia > Pelotomaculum)
The steps and any description are KEGG's general ones. This genome's genes are matched to them by orthology.

## Reaction sequence 1
1) Siroheme => 12,18-Didecarboxysiroheme. Siroheme <=> 12,18-Didecarboxysiroheme + 2 CO2 (R12000, EC 4.1.1.111). Catalysed by siroheme decarboxylase: Lrp (PTH_0977), Lrp (PTH_0978).
2) 12,18-Didecarboxysiroheme <=> Fe-coproporphyrin III (R12001). Catalysed by Fe-coproporphyrin III synthase: PTH_0974.
3) Fe-coproporphyrin III => Heme. Fe-coproporphyrin III + 2 S-Adenosyl-L-methionine <=> Heme + 2 CO2 + 2 5'-Deoxyadenosine + 2 L-Methionine (R12002, EC 1.3.98.6). Catalysed by AdoMet-dependent heme synthase: PTH_0976.

## Reaction sequence 2 (genes listed for only part of it)
1) Uroporphyrinogen III => Precorrin 2. 2 S-Adenosyl-L-methionine + Uroporphyrinogen III <=> 2 S-Adenosyl-L-homocysteine + Precorrin 2 (R03194, EC 2.1.1.107). Catalysed by uroporphyrinogen III methyltransferase / synthase: PTH_0973.
2) Precorrin 2 => Sirohydrochlorin. Precorrin 2 + NAD+ <=> Sirohydrochlorin + NADH + H+ (R03947, EC 1.3.1.76). Catalysed by precorrin-2 dehydrogenase: CysG (PTH_0970).
3) Sirohydrochlorin => Cobalt-sirohydrochlorin. Reaction R05807. No gene is listed for this step.
4) Cobalt-sirohydrochlorin => Cobalt-factor III. Cobalt-sirohydrochlorin + S-Adenosyl-L-methionine <=> Cobalt-factor III + S-Adenosyl-L-homocysteine (R05808, EC 2.1.1.151). Catalysed by precorrin-2/cobalt-factor-2 C20-methyltransferase: CobF (PTH_0953).
5) Cobalt-factor III => Cobalt-precorrin 4. Reaction R11580. No gene is listed for this step.
6) Cobalt-precorrin 4 => Cobalt-precorrin 5A. Cobalt-precorrin 4 + S-Adenosyl-L-methionine <=> Cobalt-precorrin 5A + S-Adenosyl-L-homocysteine (R05810, EC 2.1.1.271). Catalysed by precorrin-4/cobalt-precorrin-4 C11-methyltransferase: CobM (PTH_0954).
7) Cobalt-precorrin 5A => Cobalt-precorrin 5B. Cobalt-precorrin 5A + H2O <=> Cobalt-precorrin 5B + Acetaldehyde (R07772, EC 3.7.1.12). Catalysed by cobalt-precorrin 5A hydrolase: CbiG (PTH_0955).
8) Cobalt-precorrin 5B => Cobalt-precorrin 6. Cobalt-precorrin 5B + S-Adenosyl-L-methionine <=> Cobalt-precorrin 6 + S-Adenosyl-L-homocysteine (R07773, EC 2.1.1.195). Catalysed by cobalt-precorrin-5B (C1)-methyltransferase: PTH_0951.
9) Cobalt-precorrin 6 => Cobalt-dihydro-precorrin 6. Reaction R05812. No gene is listed for this step.
10) Cobalt-dihydro-precorrin 6 => Cobalt-precorrin 7. Cobalt-dihydro-precorrin 6 + S-Adenosyl-L-methionine <=> Cobalt-precorrin 7 + S-Adenosyl-L-homocysteine + CO2 (R07774, EC 2.1.1.196). Catalysed by precorrin-6B C5,15-methyltransferase / cobalt-precorrin-6B C5,C15-methyltransferase: PTH_0952.
11) Cobalt-precorrin 7 => Cobalt-precorrin 8. Cobalt-precorrin 7 + S-Adenosyl-L-methionine <=> Cobalt-precorrin 8 + S-Adenosyl-L-homocysteine (R07775, EC 2.1.1.289). Catalysed by precorrin-6B C5,15-methyltransferase / cobalt-precorrin-6B C5,C15-methyltransferase: PTH_0952.
12) Cobalt-precorrin 8 <=> Cobyrinate (R05814, EC 5.4.99.60). Catalysed by precorrin-8X/cobalt-precorrin-8 methylmutase: CobH (PTH_0957).
13) Cobyrinate => Cob(II)yrinate a,c diamide. Cobyrinate + 2 L-Glutamine + 2 ATP + 2 H2O <=> Cob(II)yrinate a,c diamide + 2 L-Glutamate + 2 ADP + 2 Orthophosphate (R05815, EC 6.3.5.11). Catalysed by cobyrinic acid a,c-diamide synthase: CobB (PTH_0959).

## Reaction sequence 3 (genes listed for only part of it)
1) Cob(II)yrinate a,c diamide => Adenosyl cobyrinate a,c diamide. 2 ATP + 2 Cob(II)yrinate a,c diamide + [Reduced NADPH---hemoprotein reductase] <=> 2 Triphosphate + 2 Adenosyl cobyrinate a,c diamide + [Oxidized NADPH---hemoprotein reductase] (R12184, EC 2.5.1.17). Catalysed by cob(I)alamin adenosyltransferase: BtuR (PTH_0071), BtuR (PTH_1324).
2) Adenosyl cobyrinate a,c diamide => Adenosyl cobyrinate hexaamide. Adenosyl cobyrinate a,c diamide + 4 L-Glutamine + 4 ATP + 4 H2O <=> Adenosyl cobyrinate hexaamide + 4 L-Glutamate + 4 Orthophosphate + 4 ADP (R05225, EC 6.3.5.10). Catalysed by adenosylcobyric acid synthase: CobQ (PTH_0958).
3) Adenosyl cobyrinate hexaamide => Adenosyl cobinamide. ATP + Adenosyl cobyrinate hexaamide + (R)-1-Aminopropan-2-ol <=> ADP + Orthophosphate + Adenosyl cobinamide (R07302, EC 6.3.1.10). Catalysed by adenosylcobinamide-phosphate synthase: CbiB (PTH_1312).
4) Adenosyl cobinamide => Adenosyl cobinamide phosphate. Adenosyl cobinamide + ATP <=> Adenosyl cobinamide phosphate + ADP (R05221, EC 2.7.1.156). Catalysed by adenosylcobinamide kinase / adenosylcobinamide-phosphate guanylyltransferase: CobU (PTH_1311). Alternatively: Adenosyl cobinamide + GTP <=> Adenosyl cobinamide phosphate + GDP (R06558, EC 2.7.1.156). Catalysed by adenosylcobinamide kinase / adenosylcobinamide-phosphate guanylyltransferase: CobU.
- Alternative to steps 3-4: Adenosyl cobyrinate hexaamide => Adenosyl cobinamide phosphate. Adenosyl cobyrinate hexaamide + D-1-Aminopropan-2-ol O-phosphate + ATP <=> Adenosyl cobinamide phosphate + ADP + Orthophosphate (R06529, EC 6.3.1.10). Catalysed by adenosylcobinamide-phosphate synthase: CbiB.
5) Adenosyl cobinamide phosphate => Adenosine-GDP-cobinamide. Adenosyl cobinamide phosphate + GTP <=> Adenosine-GDP-cobinamide + Diphosphate (R05222, EC 2.7.7.62). Catalysed by adenosylcobinamide kinase / adenosylcobinamide-phosphate guanylyltransferase: CobU.
6) New starting compound: Dimethylbenzimidazole => N1-(5-Phospho-alpha-D-ribosyl)-5,6-dimethylbenzimidazole. Nicotinate D-ribonucleotide + Dimethylbenzimidazole <=> Nicotinate + N1-(5-Phospho-alpha-D-ribosyl)-5,6-dimethylbenzimidazole + H+ (R04148, EC 2.4.2.21). Catalysed by nicotinate-nucleotide--dimethylbenzimidazole phosphoribosyltransferase: CobT (PTH_0931).
7) N1-(5-Phospho-alpha-D-ribosyl)-5,6-dimethylbenzimidazole => alpha-Ribazole. Reaction R04594. No gene is listed for this step.
8) Adenosine-GDP-cobinamide + alpha-Ribazole => Cobamide coenzyme. Cobamide coenzyme + GMP <=> Adenosine-GDP-cobinamide + alpha-Ribazole (R05223, EC 2.7.8.26). Catalysed by adenosylcobinamide-GDP ribazoletransferase: CobS (PTH_1313).

## Reaction sequence 4 (genes listed for only part of it)
1) L-Glutamyl-tRNA(Glu) => (S)-4-Amino-5-oxopentanoate. L-Glutamyl-tRNA(Glu) + NADPH + H+ <=> (S)-4-Amino-5-oxopentanoate + tRNA(Glu) + NADP+ (R04109, EC 1.2.1.70). Catalysed by glutamyl-tRNA reductase: HemA (PTH_0971).
2) (S)-4-Amino-5-oxopentanoate => 5-Aminolevulinate. 5-Aminolevulinate <=> (S)-4-Amino-5-oxopentanoate (R02272, EC 5.4.3.8). Catalysed by glutamate-1-semialdehyde 2,1-aminomutase: HemL (PTH_0979).
3) 5-Aminolevulinate => Porphobilinogen. 2 5-Aminolevulinate <=> Porphobilinogen + 2 H2O (R00036, EC 4.2.1.24). Catalysed by porphobilinogen synthase: HemB (PTH_0975).
4) Porphobilinogen => Hydroxymethylbilane. 4 Porphobilinogen + H2O <=> Hydroxymethylbilane + 4 Ammonia (R00084, EC 2.5.1.61). Catalysed by hydroxymethylbilane synthase: HemC (PTH_0972).
5) Hydroxymethylbilane => Uroporphyrinogen III. Hydroxymethylbilane <=> Uroporphyrinogen III + H2O (R03165, EC 4.2.1.75). Catalysed by uroporphyrinogen III methyltransferase / synthase: PTH_0973.
6) Uroporphyrinogen III => Precorrin 2. Reaction R03194 (PTH_0973), as in step 1 of reaction sequence 2.
7) Precorrin 2 => Sirohydrochlorin. Reaction R03947 (CysG), as in step 2 of reaction sequence 2.
8) Sirohydrochlorin => Siroheme. Reaction R02864. No gene is listed for this step.

## Reaction sequence 5 (genes listed for only part of it)
1) Uroporphyrinogen III => Precorrin 2. Reaction R03194 (PTH_0973), as in step 1 of reaction sequence 2.
2) Precorrin 2 => Precorrin 3A. S-Adenosyl-L-methionine + Precorrin 2 <=> S-Adenosyl-L-homocysteine + Precorrin 3A + H+ (R03948, EC 2.1.1.130). Catalysed by precorrin-2/cobalt-factor-2 C20-methyltransferase: CobF.
3) Precorrin 3A => Precorrin 3B. Reaction R05217. No gene is listed for this step.
4) Precorrin 3B => Precorrin 4. Reaction R05180. No gene is listed for this step.
5) Precorrin 4 => Precorrin 5. S-Adenosyl-L-methionine + Precorrin 4 <=> S-Adenosyl-L-homocysteine + Precorrin 5 (R05181, EC 2.1.1.133). Catalysed by precorrin-4/cobalt-precorrin-4 C11-methyltransferase: CobM.
6) Precorrin 5 => Precorrin 6X. Reaction R05219. No gene is listed for this step.
7) Precorrin 6X => Precorrin 6Y. Reaction R05150. No gene is listed for this step.
8) Precorrin 6Y => Precorrin 8X. 2 S-Adenosyl-L-methionine + Precorrin 6Y <=> 2 S-Adenosyl-L-homocysteine + Precorrin 8X + CO2 (R05149, EC 2.1.1.132). Catalysed by precorrin-6B C5,15-methyltransferase / cobalt-precorrin-6B C5,C15-methyltransferase: PTH_0952.
9) Precorrin 8X <=> Hydrogenobyrinate (R05177, EC 5.4.99.61). Catalysed by precorrin-8X/cobalt-precorrin-8 methylmutase: CobH.
10) Hydrogenobyrinate => Hydrogenobyrinate a,c diamide. Hydrogenobyrinate + 2 L-Glutamine + 2 ATP + 2 H2O <=> Hydrogenobyrinate a,c diamide + 2 Orthophosphate + 2 L-Glutamate + 2 ADP (R05224, EC 6.3.5.9). Catalysed by cobyrinic acid a,c-diamide synthase: CobB.
11) Hydrogenobyrinate a,c diamide => Cob(II)yrinate a,c diamide. Reaction R05227. No gene is listed for this step.

## Further reactions
- Cob(I)yrinate a,c diamide => Adenosyl cobyrinate a,c diamide. Cob(I)yrinate a,c diamide + ATP <=> Adenosyl cobyrinate a,c diamide + Triphosphate (R05220, EC 2.5.1.17). Catalysed by cob(I)alamin adenosyltransferase: BtuR.
- Fe2+ => Fe3+. Oxygen + 4 Fe2+ + 4 H+ <=> 4 Fe3+ + 2 H2O (R00078, EC 1.16.3.1). Catalysed by bacterioferritin: Bfr (PTH_0629).
- Adenosyl cobinamide => Adenosyl cobyrinate hexaamide. Adenosyl cobyrinate hexaamide + (R)-1-Aminopropan-2-ol <=> Adenosyl cobinamide + H2O (R05226, EC 3.5.1.90). Catalysed by adenosylcobinamide hydrolase: PTH_1477.
- Cob(I)alamin => Cobamide coenzyme. ATP + Cob(I)alamin <=> Triphosphate + Cobamide coenzyme (R01492, EC 2.5.1.17). Catalysed by cob(I)alamin adenosyltransferase: BtuR.
- L-Threonine O-3-phosphate => D-1-Aminopropan-2-ol O-phosphate. L-Threonine O-3-phosphate <=> D-1-Aminopropan-2-ol O-phosphate + CO2 (R06530, EC 4.1.1.81). Catalysed by threonine-phosphate decarboxylase: HisC (PTH_1314).
- Cobinamide => Adenosyl cobinamide. ATP + Cobinamide <=> Triphosphate + Adenosyl cobinamide (R07268, EC 2.5.1.17). Catalysed by cob(I)alamin adenosyltransferase: BtuR.

Name of this pathway: Porphyrin metabolism - Pelotomaculum thermopropionicum
KEGG pathway pth00860
Class: Metabolism > Metabolism of cofactors and vitamins

## Modules complete in this genome
- Heme biosynthesis, archaea, siroheme => heme (M00847)
